A KEGG organism pathway
Organism: Streptococcus acidominimus (Prokaryotes > Bacteria > Bacilli > Streptococcus)
Genes are placed on KEGG's reference pathway by orthology. The organism may not use every step.

## Reaction sequence 1
1) D-Fructose 6-phosphate => D-Glucosamine 6-phosphate. L-Glutamine + D-Fructose 6-phosphate <=> L-Glutamate + D-Glucosamine 6-phosphate (R00768, EC 2.6.1.16). Catalysed by glutamine---fructose-6-phosphate transaminase (isomerizing): glmS (SAME_01303).
2) D-Glucosamine 6-phosphate <=> alpha-D-Glucosamine 1-phosphate. alpha-D-Glucosamine 1-phosphate <=> D-Glucosamine 6-phosphate (R02060, EC 5.4.2.10). Catalysed by phosphoglucosamine mutase: glmM (SAME_01088).
3) alpha-D-Glucosamine 1-phosphate => N-Acetyl-alpha-D-glucosamine 1-phosphate. Acetyl-CoA + alpha-D-Glucosamine 1-phosphate <=> CoA + N-Acetyl-alpha-D-glucosamine 1-phosphate (R05332, EC 2.3.1.157). Catalysed by bifunctional UDP-N-acetylglucosamine pyrophosphorylase / glucosamine-1-phosphate N-acetyltransferase: glmU (SAME_01860).
4) N-Acetyl-alpha-D-glucosamine 1-phosphate => UDP-N-acetyl-alpha-D-glucosamine. UTP + N-Acetyl-alpha-D-glucosamine 1-phosphate <=> Diphosphate + UDP-N-acetyl-alpha-D-glucosamine (R00416, EC 2.7.7.23). Catalysed by bifunctional UDP-N-acetylglucosamine pyrophosphorylase / glucosamine-1-phosphate N-acetyltransferase: glmU.
5) UDP-N-acetyl-alpha-D-glucosamine => UDP-N-acetyl-3-(1-carboxyvinyl)-D-glucosamine. Phosphoenolpyruvate + UDP-N-acetyl-alpha-D-glucosamine <=> UDP-N-acetyl-3-(1-carboxyvinyl)-D-glucosamine + Orthophosphate (R00660, EC 2.5.1.7). Catalysed by UDP-N-acetylglucosamine 1-carboxyvinyltransferase: murA1 (SAME_00810), murA (SAME_01624).
6) UDP-N-acetyl-3-(1-carboxyvinyl)-D-glucosamine => UDP-N-acetylmuramate. UDP-N-acetylmuramate + NAD+ <=> UDP-N-acetyl-3-(1-carboxyvinyl)-D-glucosamine + NADH + H+ (R03191, EC 1.3.1.98). Catalysed by UDP-N-acetylmuramate dehydrogenase: murB (SAME_01384). Alternatively: UDP-N-acetylmuramate + NADP+ <=> UDP-N-acetyl-3-(1-carboxyvinyl)-D-glucosamine + NADPH + H+ (R03192, EC 1.3.1.98). Catalysed by UDP-N-acetylmuramate dehydrogenase: murB.

## Reaction sequence 2
1) alpha-D-Glucose => alpha-D-Glucose 6-phosphate. ATP + alpha-D-Glucose <=> ADP + alpha-D-Glucose 6-phosphate (R01786, EC 2.7.1.2). Catalysed by glucokinase: glcK_1 (SAME_01415), glcK_2 (SAME_01842).
2) alpha-D-Glucose 6-phosphate <=> D-Glucose 1-phosphate. D-Glucose 1-phosphate <=> alpha-D-Glucose 6-phosphate (R00959, EC 5.4.2.2). Catalysed by phosphoglucomutase: pgcA (SAME_01204).
3) D-Glucose 1-phosphate <=> UDP-glucose. UTP + D-Glucose 1-phosphate <=> Diphosphate + UDP-glucose (R00289, EC 2.7.7.9). Catalysed by UTP--glucose-1-phosphate uridylyltransferase: gtaB (SAME_02112).

## Reaction sequence 3
1) alpha-D-Galactose => alpha-D-Galactose 1-phosphate. ATP + alpha-D-Galactose <=> ADP + alpha-D-Galactose 1-phosphate (R01092, EC 2.7.1.6). Catalysed by galactokinase: galK (SAME_02130).
2) alpha-D-Galactose 1-phosphate <=> UDP-alpha-D-galactose. UDP-glucose + alpha-D-Galactose 1-phosphate <=> D-Glucose 1-phosphate + UDP-alpha-D-galactose (R00955, EC 2.7.7.12). Catalysed by UDPglucose--hexose-1-phosphate uridylyltransferase: galT (SAME_02129).

## Further reactions
D-Fructose 6-phosphate <=> D-Mannose 6-phosphate. D-Mannose 6-phosphate <=> D-Fructose 6-phosphate (R00772, EC 5.3.1.8). Catalysed by mannose-6-phosphate isomerase: manA (SAME_00420).
UDP-glucose <=> UDP-alpha-D-galactose (R00291, EC 5.1.3.2). Catalysed by UDP-glucose 4-epimerase: galE (SAME_02128).
D-Glucosamine 6-phosphate => D-Fructose 6-phosphate. D-Glucosamine 6-phosphate + H2O <=> D-Fructose 6-phosphate + Ammonia (R00765, EC 3.5.99.6). Catalysed by glucosamine-6-phosphate deaminase: nagB (SAME_00773).
UDP-N-acetyl-alpha-D-glucosamine <=> UDP-N-acetyl-D-mannosamine (R00420, EC 5.1.3.14). Catalysed by UDP-N-acetylglucosamine 2-epimerase (non-hydrolysing): mnaA (SAME_01340).
N-Acetyl-D-mannosamine 6-phosphate <=> N-Acetyl-D-glucosamine 6-phosphate. N-Acetyl-D-glucosamine 6-phosphate <=> N-Acetyl-D-mannosamine 6-phosphate (R02087, EC 5.1.3.9). Catalysed by N-acylglucosamine-6-phosphate 2-epimerase: nanE (SAME_02143).
N-Acetyl-D-glucosamine 6-phosphate => D-Glucosamine 6-phosphate. N-Acetyl-D-glucosamine 6-phosphate + H2O <=> D-Glucosamine 6-phosphate + Acetate (R02059, EC 3.5.1.25). Catalysed by N-acetylglucosamine-6-phosphate deacetylase: nagA (SAME_00431).
Chitobiose => N-Acetyl-D-glucosamine. Chitobiose + H2O <=> 2 N-Acetyl-D-glucosamine (R00022, EC 3.2.1.52). Catalysed by beta-N-acetylhexosaminidase: nag3 (SAME_01684).
alpha-D-Glucose 6-phosphate <=> beta-D-Fructose 6-phosphate (R02740, EC 5.3.1.9). Catalysed by glucose-6-phosphate isomerase: pgi (SAME_00090).
alpha-D-Glucose 6-phosphate <=> D-Fructose 6-phosphate (R13199, EC 5.3.1.9). Catalysed by glucose-6-phosphate isomerase: pgi.
D-Glucose 1-phosphate <=> ADP-glucose. ATP + D-Glucose 1-phosphate <=> Diphosphate + ADP-glucose (R00948, EC 2.7.7.27). Catalysed by glucose-1-phosphate adenylyltransferase: glgD (SAME_01635), glgC (SAME_01636).
D-Glucose 1-phosphate => dTDP-glucose. dTTP + D-Glucose 1-phosphate <=> Diphosphate + dTDP-glucose (R02328, EC 2.7.7.24). Catalysed by glucose-1-phosphate thymidylyltransferase: rmlA (SAME_00981).
D-Mannose => D-Mannose 6-phosphate. Protein N(pi)-phospho-L-histidine + D-Mannose <=> Protein histidine + D-Mannose 6-phosphate (R02630, EC 2.7.1.191). Catalysed by mannose PTS system EIIA component: SAME_01946, manX (SAME_02153); mannose PTS system EIIAB component: manL (SAME_00534); mannose PTS system EIIC component: manY (SAME_00533), agaC_1 (SAME_00560), manM (SAME_02155); mannose PTS system EIID component: manD (SAME_00532), manZ_2 (SAME_01943), manZ_3 (SAME_02154).
D-Fructose => D-Fructose 6-phosphate. ATP + D-Fructose <=> ADP + D-Fructose 6-phosphate (R00760, EC 2.7.1.4). Catalysed by fructokinase: scrK (SAME_00407).
D-Glucose => alpha-D-Glucose 6-phosphate. Protein N(pi)-phospho-L-histidine + D-Glucose <=> Protein histidine + alpha-D-Glucose 6-phosphate (R02738, EC 2.7.1.199). Catalysed by glucose PTS system EIICB or EIICBA component: ptsG_2 (SAME_02142).

Name of this pathway: Amino sugar and nucleotide sugar metabolism - Streptococcus acidominimus
KEGG pathway saco00520
Class: Metabolism > Glycan biosynthesis and metabolism

## Modules complete in this genome
UDP-Glc biosynthesis, Glc => UDP-Glc (M00549)
UDP-Gal biosynthesis, Gal => UDP-Gal (M00554)
UDP-GlcNAc biosynthesis, prokaryotes, Fru-6P => UDP-GlcNAc (M00909)
UDP-MurNAc biosynthesis, Fru-6P => UDP-MurNAc (M00995)
